Organism: Nitrosomonas aestuarii. Proteins placed by automatic annotation (unreviewed entries).

Member: glycine hydroxymethyltransferase (EC 2.1.2.1). Genes: glyA (SAMN05216302_101665, A0A1I4CLK6)
  (6R)-5,10-methylene-5,6,7,8-tetrahydrofolate + glycine + H2O = (6S)-5,6,7,8-tetrahydrofolate + L-serine [RHEA:15481]
Member: methylenetetrahydrofolate reductase (NADH) (EC 1.5.1.54); methylenetetrahydrofolate reductase [NAD(P)H] (EC 1.5.1.20). Genes: SAMN05216302_102938 (A0A1I4EMC3)
  (6S)-5-methyl-5,6,7,8-tetrahydrofolate + NAD(+) = (6R)-5,10-methylene-5,6,7,8-tetrahydrofolate + NADH + H(+) [RHEA:19821]
Member: formate--tetrahydrofolate ligase (EC 6.3.4.3). Genes: fhs (SAMN05216302_1001165, A0A1I3X876)
  (6S)-5,6,7,8-tetrahydrofolate + formate + ATP = (6R)-10-formyltetrahydrofolate + ADP + phosphate [RHEA:20221]
Member: methenyltetrahydrofolate cyclohydrolase (EC 3.5.4.9); methylenetetrahydrofolate dehydrogenase (NADP(+)) (EC 1.5.1.5). Genes: folD (SAMN05216302_102936, A0A1I4ENQ5)
  (6R)-5,10-methenyltetrahydrofolate + H2O = (6R)-10-formyltetrahydrofolate + H(+) [RHEA:23700]
  (6R)-5,10-methylene-5,6,7,8-tetrahydrofolate + NADP(+) = (6R)-5,10-methenyltetrahydrofolate + NADPH [RHEA:22812]

Pathway: tetrahydrofolate interconversion (one-carbon metabolism) in Nitrosomonas aestuarii.
